H2AC6
Organism: Homo sapiens
Evidence: text mining, prediction, high-throughput screens or automatic expansion of pathway diagrams; not curated as such by hand
Identifier: Q93077
Protein name: Histone H2A type 1-C

Text-mined or predicted regulation:
1. Transcription factors without a cited paper, each regulates transcription of H2AC6: BCLAF1, GTF2B, GTF2F1, IRF3, NR3C1, POU2F2, SIN3A, SMARCA4, SMARCB1, SREBF1, TAF7, TAL1, TBP [ENCODE-proximal]; CEBPB, CTCF, FOSL2, FOXA2, HDAC2, HNF4A, HNF4G, JUN, JUND, RAD21, REST, RXRA, SRF, TCF4 [ENCODE-distal]; CEBPD, ETS1, FOXM1, MYBL2, SP4, ZBED1, ZBTB33 [ReMap, DoRothEA confidence D]; E2F1, E2F4, FOS, FOXP1, GATA3, STAT1 [PAZAR, DoRothEA confidence D]; EP300, SP1 [ENCODE-distal, ENCODE-proximal]; FOXA1 [ENCODE-distal, PAZAR, DoRothEA confidence D]